Malonyl-CoA biosynthesis in Dyadobacter flavalbus

Class: Lipid metabolism. Proteins placed by automatic annotation (unreviewed entries).

Sub-pathway: malonyl-CoA from acetyl-CoA
Step 1 of 1: biotin carboxylase (EC 6.3.4.14). Genes: accC (FEM33_06790, A0A5M8R032)
  N(6)-biotinyl-L-lysyl-[protein] + hydrogencarbonate + ATP = N(6)-carboxybiotinyl-L-lysyl-[protein] + ADP + phosphate + H(+) [RHEA:13501]
Step 1 of 1: acetyl-CoA carboxytransferase (EC 2.1.3.15). Genes: accA (FEM33_14615, A0A5M8QXM5), accD (FEM33_00470, A0A5M8R263)
  N(6)-carboxybiotinyl-L-lysyl-[protein] + acetyl-CoA = N(6)-biotinyl-L-lysyl-[protein] + malonyl-CoA [RHEA:54728]
